A KEGG organism pathway
Organism: Pseudomonas alkylphenolica (Prokaryotes > Bacteria > other Gammaproteobacteria > Pseudomonas)
Genes are placed on KEGG's reference pathway by orthology. The organism may not use every step.

Genes:
* PSAKL28_13820: 30S ribosomal protein S1 [K02945]
* PSAKL28_41100: 30S ribosomal protein S2 [K02967]
* PSAKL28_05000: 30S ribosomal protein S3 [K02982]
* PSAKL28_05170: 30S ribosomal protein S4 [K02986]
* PSAKL28_05110: 30S ribosomal protein S5 [K02988]
* PSAKL28_47810: 30S ribosomal protein S6 [K02990]
* PSAKL28_04900: 30S ribosomal protein S7 [K02992]
* PSAKL28_05080: 30S ribosomal protein S8 [K02994]
* PSAKL28_09050: 30S ribosomal protein S9 [K02996]
* PSAKL28_04930: 30S ribosomal protein S10 [K02946]
* PSAKL28_05160: 30S ribosomal protein S11 [K02948]
* PSAKL28_04890: 30S ribosomal protein S12 [K02950]
* PSAKL28_05150: 30S ribosomal protein S13 [K02952]
* PSAKL28_05070: 30S ribosomal protein S14 [K02954]
* PSAKL28_07360: 30S ribosomal protein S15 [K02956]
* PSAKL28_41820: 30S ribosomal protein S16 [K02959]
* PSAKL28_05030: 30S ribosomal protein S17 [K02961]
* PSAKL28_47800: 30S ribosomal protein S18 [K02963]
* PSAKL28_04980: 30S ribosomal protein S19 [K02965]
* PSAKL28_07720: 30S ribosomal protein S20 [K02968]
* PSAKL28_04260: 30S ribosomal protein S21 [K02970]
* PSAKL28_04840: ribosomal protein L1 [K02863]
* PSAKL28_04970: 50S ribosomal protein L2 [K02886]
* PSAKL28_04940: 50S ribosomal protein L3 [K02906]
* PSAKL28_04950: 50S ribosomal protein L4 [K02926]
* PSAKL28_05060: 50S ribosomal protein L5 [K02931]
* PSAKL28_05090: 50S ribosomal protein L6 [K02933]
* PSAKL28_04860: 50S ribosomal protein L7/L12 [K02935]
* PSAKL28_47780: 50S ribosomal protein L9 [K02939]
* PSAKL28_04850: 50S ribosomal protein L10 [K02864]
* PSAKL28_04830: 50S ribosomal protein L11 [K02867]
* PSAKL28_09040: 50S ribosomal protein L13 [K02871]
* PSAKL28_05040: 50S ribosomal protein L14 [K02874]
* PSAKL28_05130: 50S ribosomal protein L15 [K02876]
* PSAKL28_05010: 50S ribosomal protein L16 [K02878]
* PSAKL28_05190: 50S ribosomal protein L17 [K02879]
* PSAKL28_05100: 50S ribosomal protein L18 [K02881]
* PSAKL28_41790: 50S ribosomal protein L19 [K02884]
* PSAKL28_19540: 50S ribosomal protein L20 [K02887]
* PSAKL28_46050: 50S ribosomal protein L21 [K02888]
* PSAKL28_04990: 50S ribosomal protein L22 [K02890]
* PSAKL28_04960: 50S ribosomal protein L23 [K02892]
* PSAKL28_05050: 50S ribosomal protein L24 [K02895]
* PSAKL28_45840: 50S ribosomal protein L25/general stress protein Ctc [K02897]
* PSAKL28_46040: 50S ribosomal protein L27 [K02899]
* PSAKL28_51460: 50S ribosomal protein L28 [K02902]
* PSAKL28_05020: 50S ribosomal protein L29 [K02904]
* PSAKL28_05120: 50S ribosomal protein L30 [K02907]
* PSAKL28_49790: 50S ribosomal protein L31 [K02909]
* PSAKL28_14890: 50S ribosomal protein L32 [K02911]
* PSAKL28_51450: 50S ribosomal protein L33 [K02913]
* PSAKL28_00080: 50S ribosomal protein L34 [K02914]
* PSAKL28_19530: 50S ribosomal protein L35 [K02916]
* PSAKL28_r01: 16S ribosomal RNA [K01977]
* PSAKL28_r15: 16S ribosomal RNA [K01977]
* PSAKL28_r18: 16S ribosomal RNA [K01977]
* PSAKL28_r10: 16S ribosomal RNA [K01977]
* PSAKL28_r07: 16S ribosomal RNA [K01977]
* PSAKL28_r04: 16S ribosomal RNA [K01977]
* PSAKL28_r05: 23S ribosomal RNA [K01980]
* PSAKL28_r14: 23S ribosomal RNA [K01980]
* PSAKL28_r11: 23S ribosomal RNA [K01980]
* PSAKL28_r08: 23S ribosomal RNA [K01980]
* PSAKL28_r17: 23S ribosomal RNA [K01980]
* PSAKL28_r02: 23S ribosomal RNA [K01980]
* PSAKL28_r03: 5S ribosomal RNA [K01985]
* PSAKL28_r16: 5S ribosomal RNA [K01985]
* PSAKL28_r06: 5S ribosomal RNA [K01985]
* PSAKL28_r12: 5S ribosomal RNA [K01985]
* PSAKL28_r09: 5S ribosomal RNA [K01985]
* PSAKL28_r13: 5S ribosomal RNA [K01985]

This pathway is Ribosome - Pseudomonas alkylphenolica.
KEGG pathway palk03010
Class: Genetic Information Processing > Translation
